Regulon: evm.TU.supercontig_92.16 targets (part 2 of 2)
Species: Carica papaya
Database: PlantRegMap
Method: promoter scan with the factor's binding motif, no further support

Genes with the motif in their promoter, continued:
evm.TU.supercontig_5.82, evm.TU.supercontig_104.36, evm.TU.supercontig_129.49, evm.TU.supercontig_18.215, evm.TU.supercontig_197.6, evm.TU.supercontig_80.125, evm.TU.supercontig_190.24, evm.TU.supercontig_13.143, gevm.TU.contig_35884.1, evm.TU.supercontig_3.234, evm.TU.supercontig_6.401, evm.TU.supercontig_33.16, evm.TU.supercontig_101.13, evm.TU.supercontig_155.30, evm.TU.supercontig_39.121, evm.TU.supercontig_9.334, evm.TU.contig_35370, evm.TU.supercontig_13.63, evm.TU.supercontig_75.60, evm.TU.supercontig_33.6, evm.TU.supercontig_60.71, evm.TU.supercontig_49.94, evm.TU.supercontig_425.3, evm.TU.supercontig_187.27, evm.TU.supercontig_5.183,
evm.TU.supercontig_50.102, evm.TU.supercontig_104.63, evm.TU.supercontig_331.4, evm.TU.supercontig_85.7, evm.TU.contig_40487, evm.TU.supercontig_59.92, evm.TU.supercontig_62.132, evm.TU.supercontig_33.44, evm.TU.supercontig_44.74, evm.TU.supercontig_9.213, evm.TU.supercontig_703.1, evm.TU.supercontig_26.289, evm.TU.supercontig_149.13, evm.TU.supercontig_2719.2, evm.TU.supercontig_120.2, evm.TU.supercontig_138.3, evm.TU.supercontig_54.5, evm.TU.supercontig_1205.2, evm.TU.supercontig_46.164, evm.TU.supercontig_3725.2, evm.TU.supercontig_47.8, evm.TU.supercontig_211.36, evm.TU.contig_35562, evm.TU.supercontig_51.3, evm.TU.supercontig_21.167,
evm.TU.supercontig_1258.2, evm.TU.supercontig_44.118, evm.TU.contig_37811, evm.TU.supercontig_37.170, evm.TU.supercontig_705.1, evm.TU.supercontig_81.145, evm.TU.supercontig_34.142, evm.TU.supercontig_6.351, evm.TU.supercontig_18.186, evm.TU.supercontig_81.90, evm.TU.supercontig_9.378, evm.TU.supercontig_776.6, evm.TU.supercontig_295.4, evm.TU.supercontig_74.91, evm.TU.supercontig_18.62, evm.TU.supercontig_169.32, evm.TU.supercontig_66.50, evm.TU.supercontig_63.19, evm.TU.supercontig_55.56, evm.TU.supercontig_187.9, evm.TU.supercontig_1377.1, evm.TU.supercontig_1.381, evm.TU.supercontig_174.7, evm.TU.supercontig_34.97, evm.TU.supercontig_189.24,
evm.TU.supercontig_309.4, evm.TU.supercontig_5007.2, evm.TU.supercontig_126.7, gevm.TU.contig_30628.1, evm.TU.supercontig_1493.2, evm.TU.supercontig_83.103, evm.TU.supercontig_165.34, gevm.TU.contig_32743.1, evm.TU.supercontig_26.87, gevm.TU.contig_30173.1, evm.TU.supercontig_74.50, evm.TU.supercontig_7.212, evm.TU.supercontig_118.29, evm.TU.supercontig_51.155, evm.TU.supercontig_3.350, evm.TU.supercontig_2.273, evm.TU.supercontig_121.25, evm.TU.supercontig_104.42, evm.TU.supercontig_84.28, evm.TU.supercontig_114.64, evm.TU.supercontig_6.1, evm.TU.contig_39332, evm.TU.supercontig_1455.1, evm.TU.supercontig_116.48, evm.TU.supercontig_1.310,
evm.TU.supercontig_61.13, evm.TU.supercontig_49.28, evm.TU.supercontig_198.11, evm.TU.supercontig_3.473, evm.TU.supercontig_768.3, evm.TU.supercontig_52.57, evm.TU.supercontig_57.70, evm.TU.supercontig_3.191, evm.TU.supercontig_138.38, evm.TU.supercontig_969.2, evm.TU.supercontig_174.14, evm.TU.supercontig_102.1, evm.TU.supercontig_49.45, evm.TU.supercontig_2.106, evm.TU.supercontig_62.31, evm.TU.supercontig_1.267, evm.TU.supercontig_55.178, evm.TU.supercontig_132.17, evm.TU.supercontig_75.23, evm.TU.supercontig_119.10, evm.TU.contig_47681, evm.TU.supercontig_62.91, evm.TU.supercontig_132.46, evm.TU.supercontig_215.11, evm.TU.supercontig_1980.2,
evm.TU.supercontig_132.29, evm.TU.supercontig_5.94, evm.TU.supercontig_216.26, evm.TU.supercontig_18.116, evm.TU.supercontig_6.159, evm.TU.supercontig_25.9, evm.TU.supercontig_140.38, evm.TU.supercontig_57.28, evm.TU.supercontig_106.86, evm.TU.supercontig_28.62, evm.TU.supercontig_70.84, evm.TU.supercontig_27.49, evm.TU.supercontig_44.27, evm.TU.supercontig_15.1, evm.TU.supercontig_6.334, evm.TU.supercontig_70.61, evm.TU.supercontig_106.70, evm.TU.supercontig_8.160, evm.TU.supercontig_104.40, evm.TU.supercontig_5.176, evm.TU.supercontig_7.240, evm.TU.supercontig_26.17, evm.TU.contig_39873, evm.TU.contig_43223, evm.TU.supercontig_215.5,
evm.TU.supercontig_50.80, evm.TU.supercontig_34.178, evm.TU.supercontig_119.89, evm.TU.supercontig_188.17, evm.TU.supercontig_2858.1, evm.TU.supercontig_66.106, evm.TU.contig_43591, evm.TU.supercontig_26.16, evm.TU.supercontig_2.275, evm.TU.contig_40164, evm.TU.supercontig_17.1, evm.TU.supercontig_17.191, evm.TU.supercontig_6.227, evm.TU.supercontig_85.50, evm.TU.supercontig_12.245, evm.TU.supercontig_217.20, evm.TU.supercontig_247.8, evm.TU.supercontig_312.3, evm.TU.supercontig_49.111, gevm.TU.contig_28699.3, gevm.TU.contig_23646.5, evm.TU.supercontig_226.4, evm.TU.supercontig_19.191, evm.TU.supercontig_77.59, evm.TU.supercontig_4.183,
evm.TU.supercontig_2592.1, evm.TU.supercontig_120.38, evm.TU.supercontig_570.4, evm.TU.supercontig_33.63, evm.TU.supercontig_12.238, evm.TU.contig_33709, evm.TU.supercontig_173.20, evm.TU.supercontig_45.19, evm.TU.supercontig_214.6, evm.TU.supercontig_151.50, evm.TU.supercontig_5.248, evm.TU.supercontig_115.47, evm.TU.supercontig_83.45, evm.TU.supercontig_94.59, evm.TU.supercontig_130.80, evm.TU.supercontig_285.3, evm.TU.supercontig_28.3, evm.TU.contig_34680, evm.TU.supercontig_95.71, evm.TU.supercontig_152.60, evm.TU.supercontig_85.44, evm.TU.supercontig_20.10, evm.TU.supercontig_3.13, evm.TU.supercontig_3209.1, evm.TU.supercontig_55.134,
evm.TU.supercontig_126.4, evm.TU.supercontig_97.51, evm.TU.supercontig_6.331, evm.TU.supercontig_3.239, evm.TU.supercontig_146.14, evm.TU.supercontig_46.137, evm.TU.supercontig_224.1, evm.TU.supercontig_52.101, evm.TU.supercontig_139.23, evm.TU.supercontig_117.66, evm.TU.supercontig_315.1, evm.TU.supercontig_530.3, evm.TU.supercontig_5.290, evm.TU.supercontig_61.42, evm.TU.supercontig_16.66, evm.TU.supercontig_12.18, evm.TU.supercontig_55.175, evm.TU.supercontig_20.68, evm.TU.supercontig_10.124, evm.TU.supercontig_418.3, evm.TU.supercontig_31.107, evm.TU.supercontig_12.220, evm.TU.supercontig_128.72, evm.TU.supercontig_141.16, evm.TU.supercontig_2.82,
evm.TU.supercontig_6.122, evm.TU.supercontig_66.66, evm.TU.supercontig_43.22, evm.TU.supercontig_21.107, evm.TU.supercontig_3.442, evm.TU.supercontig_277.14, evm.TU.supercontig_736.3, evm.TU.supercontig_52.108, evm.TU.supercontig_25.81, evm.TU.contig_39806, evm.TU.supercontig_119.11, evm.TU.supercontig_36.120, evm.TU.supercontig_97.13, evm.TU.supercontig_4.155, evm.TU.supercontig_101.33, evm.TU.supercontig_59.96, evm.TU.supercontig_55.150, evm.TU.supercontig_227.7, evm.TU.supercontig_1556.3, evm.TU.supercontig_3792.1, evm.TU.supercontig_152.64, evm.TU.supercontig_12.253, evm.TU.contig_39716, evm.TU.supercontig_17.198, evm.TU.supercontig_5.220,
evm.TU.supercontig_12.36, evm.TU.supercontig_813.1, evm.TU.contig_39356, evm.TU.supercontig_72.65, evm.TU.contig_42428, evm.TU.contig_29070, gevm.TU.contig_42663.2, evm.TU.supercontig_1855.1, evm.TU.supercontig_48.3, evm.TU.supercontig_43.153, evm.TU.supercontig_28.126, evm.TU.supercontig_36.18, evm.TU.supercontig_87.62, evm.TU.supercontig_104.37, evm.TU.supercontig_390.8, evm.TU.supercontig_12.287, evm.TU.supercontig_6.276, evm.TU.supercontig_2747.1, evm.TU.supercontig_104.73, gevm.TU.contig_26396.2, evm.TU.supercontig_25.158, evm.TU.supercontig_20.158, evm.TU.supercontig_138.29, evm.TU.supercontig_52.53, evm.TU.supercontig_37.169,
evm.TU.supercontig_55.149, evm.TU.supercontig_9.210, evm.TU.supercontig_17.9, evm.TU.supercontig_76.8, evm.TU.supercontig_9.23, evm.TU.supercontig_2646.1, evm.TU.supercontig_63.15, evm.TU.supercontig_7.15, evm.TU.supercontig_2.201, evm.TU.supercontig_313.1, evm.TU.supercontig_5.195, gevm.TU.contig_26396.1, evm.TU.supercontig_26.74, evm.TU.supercontig_54.50, evm.TU.supercontig_56.1, evm.TU.contig_29560, evm.TU.supercontig_48.61, evm.TU.supercontig_15.145, evm.TU.supercontig_6.41, evm.TU.supercontig_137.25, evm.TU.supercontig_8.267, evm.TU.supercontig_117.81, evm.TU.supercontig_125.13, evm.TU.supercontig_50.140, evm.TU.supercontig_13.114,
evm.TU.supercontig_12.286, evm.TU.supercontig_0.117, evm.TU.supercontig_9.311, evm.TU.supercontig_405.6, evm.TU.supercontig_37.230, evm.TU.supercontig_58.79, evm.TU.supercontig_65.154, evm.TU.supercontig_114.11, evm.TU.supercontig_21.44, evm.TU.supercontig_116.47, evm.TU.supercontig_163.14, evm.TU.supercontig_90.18, evm.TU.supercontig_2298.2, evm.TU.supercontig_11.105, evm.TU.supercontig_47.37, evm.TU.supercontig_59.130, evm.TU.supercontig_60.30, evm.TU.supercontig_6.74, evm.TU.supercontig_60.98, evm.TU.supercontig_736.1, evm.TU.supercontig_106.81, evm.TU.supercontig_9.50, evm.TU.supercontig_1.261, evm.TU.supercontig_37.195, evm.TU.supercontig_5.304,
evm.TU.supercontig_34.109, evm.TU.supercontig_150.36, evm.TU.supercontig_98.16, evm.TU.supercontig_131.87, evm.TU.supercontig_62.27, evm.TU.supercontig_21.210, evm.TU.supercontig_10.74, evm.TU.supercontig_62.32, evm.TU.supercontig_7.265, evm.TU.supercontig_1.240, evm.TU.supercontig_287.4, evm.TU.supercontig_264.18, evm.TU.supercontig_189.29, evm.TU.supercontig_59.120, evm.TU.supercontig_3.146, evm.TU.supercontig_37.113, evm.TU.supercontig_38.11, evm.TU.supercontig_20.228, evm.TU.supercontig_52.73, evm.TU.supercontig_1.147, evm.TU.contig_45104, evm.TU.supercontig_10.175, evm.TU.supercontig_1962.1, evm.TU.supercontig_4.177, evm.TU.supercontig_46.87,
evm.TU.supercontig_54.85, evm.TU.supercontig_136.2, evm.TU.supercontig_62.122, evm.TU.supercontig_164.6, evm.TU.supercontig_12.48, evm.TU.supercontig_29.81, evm.TU.supercontig_41.83, evm.TU.supercontig_178.12, evm.TU.supercontig_58.10, evm.TU.supercontig_877.1, evm.TU.supercontig_1507.1, evm.TU.supercontig_170.44, evm.TU.supercontig_44.96, evm.TU.contig_47529, evm.TU.supercontig_80.109, evm.TU.supercontig_15.45, evm.TU.supercontig_2070.1, evm.TU.supercontig_2.434, evm.TU.supercontig_157.29, evm.TU.supercontig_28.128, evm.TU.supercontig_48.106, evm.TU.supercontig_106.61, evm.TU.supercontig_91.79, evm.TU.contig_40034, evm.TU.supercontig_95.14,
evm.TU.supercontig_2.75, evm.TU.supercontig_53.117, evm.TU.supercontig_81.143, evm.TU.supercontig_139.5, evm.TU.supercontig_6.171, evm.TU.supercontig_36.57, evm.TU.supercontig_59.64, evm.TU.supercontig_202.13, gevm.TU.contig_26005.2, evm.TU.supercontig_84.92, evm.TU.supercontig_9.137, evm.TU.supercontig_8.113, evm.TU.supercontig_162.25, evm.TU.supercontig_11.62, evm.TU.contig_39909, evm.TU.contig_44662, evm.TU.supercontig_18.130, evm.TU.supercontig_29.162, evm.TU.supercontig_21.170, evm.TU.supercontig_42.65, evm.TU.supercontig_4.60, evm.TU.supercontig_40.75, evm.TU.supercontig_8.208, evm.TU.supercontig_54.31, evm.TU.supercontig_5.262,
evm.TU.supercontig_105.5, evm.TU.contig_39307, evm.TU.supercontig_1107.1, evm.TU.supercontig_3.466, evm.TU.supercontig_141.17, evm.TU.supercontig_115.13, evm.TU.supercontig_66.67, evm.TU.supercontig_17.37, evm.TU.supercontig_2.431, evm.TU.supercontig_73.28, evm.TU.supercontig_60.31, evm.TU.supercontig_161.22, evm.TU.supercontig_157.31, evm.TU.supercontig_59.2, gevm.TU.contig_38404.1, evm.TU.supercontig_151.7, evm.TU.supercontig_2745.1, evm.TU.supercontig_70.57, evm.TU.supercontig_10.54, evm.TU.supercontig_117.14, evm.TU.supercontig_178.11, evm.TU.contig_39883, evm.TU.supercontig_151.38, evm.TU.supercontig_164.4, evm.TU.supercontig_677.2,
evm.TU.supercontig_48.185, evm.TU.supercontig_65.36, evm.TU.supercontig_116.82, evm.TU.contig_27558, evm.TU.supercontig_838.1, evm.TU.supercontig_954.2, evm.TU.supercontig_81.44, evm.TU.supercontig_197.29, evm.TU.supercontig_165.31, evm.TU.supercontig_76.13, evm.TU.supercontig_10.156, evm.TU.contig_41331, evm.TU.supercontig_152.4, evm.TU.contig_40355, evm.TU.supercontig_118.21, evm.TU.supercontig_2563.1, evm.TU.supercontig_55.73, evm.TU.supercontig_1461.3, evm.TU.supercontig_114.51, evm.TU.supercontig_39.27, evm.TU.supercontig_176.25, evm.TU.supercontig_27.18, evm.TU.supercontig_3.75, evm.TU.supercontig_1017.1, evm.TU.supercontig_66.82,
evm.TU.supercontig_3.505, evm.TU.contig_43128, evm.TU.supercontig_75.87, evm.TU.supercontig_55.94, evm.TU.supercontig_21.226, evm.TU.contig_33226, evm.TU.supercontig_1212.1, evm.TU.supercontig_19.162, evm.TU.supercontig_169.48, evm.TU.supercontig_53.82, evm.TU.supercontig_71.14, evm.TU.supercontig_53.164, evm.TU.supercontig_29.67, evm.TU.supercontig_15.108, evm.TU.supercontig_353.5, evm.TU.supercontig_79.17, evm.TU.supercontig_109.11, evm.TU.supercontig_182.5, evm.TU.supercontig_76.62, evm.TU.supercontig_36.34, evm.TU.supercontig_130.56, evm.TU.supercontig_27.16, evm.TU.supercontig_73.69, evm.TU.supercontig_131.62, evm.TU.supercontig_50.78,
evm.TU.supercontig_9.214, evm.TU.supercontig_62.54, gevm.TU.contig_26789.5, evm.TU.supercontig_110.2, evm.TU.supercontig_44.126, evm.TU.supercontig_21.211, evm.TU.supercontig_179.39, evm.TU.supercontig_50.158, evm.TU.supercontig_129.10, evm.TU.supercontig_91.82, evm.TU.supercontig_28.2, evm.TU.supercontig_19.257, evm.TU.supercontig_121.21, evm.TU.supercontig_71.62, evm.TU.supercontig_116.61, evm.TU.supercontig_18.4, evm.TU.supercontig_5.12, evm.TU.supercontig_273.6, evm.TU.supercontig_217.7, evm.TU.supercontig_99.55, evm.TU.supercontig_9.326, evm.TU.supercontig_71.72, evm.TU.contig_29550, evm.TU.supercontig_104.45, evm.TU.contig_45288,
evm.TU.supercontig_170.11, evm.TU.supercontig_19.35, evm.TU.supercontig_282.14, evm.TU.supercontig_114.34, evm.TU.contig_38244, evm.TU.supercontig_21.162, evm.TU.supercontig_2.359, evm.TU.supercontig_71.38, evm.TU.supercontig_3.122, evm.TU.supercontig_89.67, evm.TU.supercontig_198.22, evm.TU.supercontig_10.157, evm.TU.supercontig_3.398, evm.TU.supercontig_179.7, evm.TU.supercontig_6.95, evm.TU.supercontig_706.1, evm.TU.supercontig_1.45, gevm.TU.contig_31274.1, evm.TU.supercontig_19.119, evm.TU.supercontig_39.38, evm.TU.supercontig_66.30, evm.TU.supercontig_36.77, evm.TU.supercontig_128.67, evm.TU.supercontig_46.45, evm.TU.supercontig_75.72,
evm.TU.supercontig_8.289, evm.TU.supercontig_0.113, evm.TU.supercontig_32.156, evm.TU.supercontig_21.98, evm.TU.supercontig_124.49, evm.TU.supercontig_19.173, gevm.TU.contig_36949.2, evm.TU.supercontig_163.23, evm.TU.supercontig_127.2, evm.TU.supercontig_99.43, evm.TU.supercontig_43.79, evm.TU.contig_32367, evm.TU.supercontig_1351.1, evm.TU.supercontig_1156.3, evm.TU.supercontig_78.34, evm.TU.supercontig_4.201, evm.TU.supercontig_5.314, evm.TU.supercontig_244.12, evm.TU.supercontig_163.2, evm.TU.supercontig_187.24, evm.TU.supercontig_12.77, evm.TU.supercontig_84.83, evm.TU.contig_39996, gevm.TU.contig_26556.1, evm.TU.supercontig_13.198,
evm.TU.supercontig_2.312, evm.TU.supercontig_20.187, evm.TU.supercontig_234.3, evm.TU.supercontig_2.368, evm.TU.supercontig_710.1, evm.TU.supercontig_111.16, evm.TU.supercontig_21.129, evm.TU.supercontig_42.117, evm.TU.supercontig_11.144, evm.TU.supercontig_12.272, gevm.TU.contig_28877.3, evm.TU.supercontig_73.41, gevm.TU.contig_26005.1, evm.TU.supercontig_854.3, evm.TU.supercontig_3.246, evm.TU.contig_38479, evm.TU.supercontig_3.493, evm.TU.supercontig_49.136, evm.TU.supercontig_83.5, evm.TU.supercontig_8.111, evm.TU.supercontig_140.11, evm.TU.supercontig_55.59, evm.TU.supercontig_9.49, evm.TU.supercontig_38.50, evm.TU.supercontig_70.105,
evm.TU.supercontig_648.1, evm.TU.supercontig_5.237, evm.TU.supercontig_5.56, evm.TU.supercontig_17.42, evm.TU.contig_44447, evm.TU.supercontig_29.125, evm.TU.supercontig_137.19, evm.TU.supercontig_87.61, evm.TU.supercontig_98.18, gevm.TU.contig_31068.3, evm.TU.supercontig_199.18, evm.TU.contig_29840, evm.TU.contig_36848, evm.TU.supercontig_10.153, evm.TU.supercontig_9.286, evm.TU.supercontig_285.4, evm.TU.supercontig_2.199, evm.TU.supercontig_365.6, evm.TU.supercontig_5.135, evm.TU.supercontig_117.65, evm.TU.supercontig_152.34, evm.TU.supercontig_12.229, evm.TU.supercontig_8.220, evm.TU.supercontig_50.91, evm.TU.supercontig_196.1,
evm.TU.supercontig_70.51, evm.TU.supercontig_2.320, evm.TU.supercontig_30.128, evm.TU.supercontig_132.37, evm.TU.supercontig_3.394, evm.TU.supercontig_49.27, evm.TU.supercontig_54.51, evm.TU.supercontig_2298.3, evm.TU.supercontig_121.22
